Organism: Nostoc cycadae WK-1. Proteins placed by automatic annotation (unreviewed entries).

Other members. Genes: NCWK1_1804 (A0A2H6LFQ3)

Pathway: glycosylphosphatidylinositol-anchor biosynthesis (glycolipid biosynthesis) in Nostoc cycadae WK-1.
